Biotin metabolism in Cutibacterium acnes PA 12 1 L1
Subsystem of AGORA2 Cutibacterium acnes PA 12 1 L1, a genome-scale metabolic model of Cutibacterium acnes PA 12 1 L1, version 2.01. It holds 5 reactions and 5 genes.

1. 8-amino-7-oxononanoate synthase (AOXSr), EC 2.3.1.47
   L-alanine + H+ + Pimeloyl-CoA <=> 8-Amino-7-oxononanoate + CO2 + CoA  (cytosol)
   Genes: Cutibacterium_acnes_PA_12_1_L1__.RAST.CDS.1914

2. adenosylmethionine-8-amino-7-oxononanoate transaminase (AMAOTr), EC 2.6.1.62
   8-Amino-7-oxononanoate + S-Adenosyl-L-methionine <=> S-Adenosyl-4-methylthio-2-oxobutanoate + 7,8-Diaminononanoate  (cytosol)
   Genes: Cutibacterium_acnes_PA_12_1_L1__.RAST.CDS.1005

3. dethiobiotin synthase (DBTS), EC 6.3.3.3
   ATP + CO2 + 7,8-Diaminononanoate => ADP + Dethiobiotin + 3 H+ + phosphate  (cytosol)
   Genes: Cutibacterium_acnes_PA_12_1_L1__.RAST.CDS.1006

4. Biotin synthase (BTS4), EC 2.8.1.6
   S-Adenosyl-L-methionine + Dethiobiotin + Sulfur => Biotin + 5-Deoxyadenosine + H+ + L-methionine  (cytosol)
   Genes: Cutibacterium_acnes_PA_12_1_L1__.RAST.CDS.1469

5. biotin-carboxyl-carrier-protein:carbon-dioxide ligase (ADP-forming) (BTNCLi)
   Holocarboxylase (biotin covalent bound to Lys residue of apoC) + ATP + Bicarbonate => ADP + Carboxybiotin-carboxyl-carrier protein + H+ + phosphate  (cytosol)
   Genes: Cutibacterium_acnes_PA_12_1_L1__.RAST.CDS.1766 and unknown gene and Cutibacterium_acnes_PA_12_1_L1__.RAST.CDS.1766 and unknown gene

Genes: Cutibacterium_acnes_PA_12_1_L1__.RAST.CDS.1005, Cutibacterium_acnes_PA_12_1_L1__.RAST.CDS.1914, Cutibacterium_acnes_PA_12_1_L1__.RAST.CDS.1766, Cutibacterium_acnes_PA_12_1_L1__.RAST.CDS.1469, Cutibacterium_acnes_PA_12_1_L1__.RAST.CDS.1006